AGORA2 Bacteroides plebeius M12 DSM 17135: Reactions with no subsystem
Organism: Bacteroides plebeius M12 DSM 17135
13 reactions and 2 genes.

- ADP [cytosol] + 4 H+ [periplasm] + phosphate [cytosol] => ATP [cytosol] + H2O [cytosol] + 3 H+ [cytosol]. ATP synthase (four protons for one ATP), periplasmatic, no gene assigned.
- 2 H+ [cytosol] + 0.5 O2 [cytosol] + Ubiquinol-8 [cytosol] => H2O [cytosol] + 2 H+ [periplasm] + Ubiquinone-8 [cytosol]. cytochrome oxidase bd (ubiquinol-8: 2 protons), periplasmatic, no gene assigned.
- Reduced ferredoxin => Oxidized ferredoxin + Hydrogen in the cytosol. hydrogen:ferredoxin oxidoreductase (EC 1.12.7.2), no gene assigned.
- Hydrogen [cytosol] + 2 H+ [cytosol] + Ubiquinone-8 [cytosol] => 2 H+ [periplasm] + Ubiquinol-8 [cytosol]. hydrogenase (ubiquinone-8: 2 protons), periplasmatic, no gene assigned.
- H+ + NADH + Ubiquinone-8 => NAD+ + Ubiquinol-8 in the cytosol. NADH dehydrogenase (ubiquinone-8 ) (EC 1.6.5.3), encoded by 484018.6.peg.2636.
- 4.5 H+ [cytosol] + NADH [cytosol] + Ubiquinone-8 [cytosol] => 3.5 H+ [periplasm] + NAD+ [cytosol] + Ubiquinol-8 [cytosol]. NADH dehydrogenase (ubiquinone-8 & 3.5 protons), periplasmatic, no gene assigned.
- 2-Demethylmenaquinone 8 + H+ + NADH => 2-Demethylmenaquinol 8 + NAD+ in the cytosol. NADH dehydrogenase (demethylmenaquinone-8 & 0 protons) (EC 1.6.5.3), encoded by 484018.6.peg.2636.
- 2 H+ [periplasm] + Nitrite [periplasm] + 3 Ubiquinol-8 [cytosol] => 2 H2O [periplasm] + Ammonium [periplasm] + 3 Ubiquinone-8 [cytosol]. Ammonia-forming cytochrome c nitrite reductase, periplasmic (Ubiquinol), periplasmatic, no gene assigned.
- 6 Ferricytochrome c + 2 H2O + Ammonium <=> 6 Ferrocytochrome C + 8 H+ + Nitrite in the cytosol. Cytochrome c nitrite reductase (EC 1.7.2.2), encoded by 484018.6.peg.1430.
- 0.0078094 acyl carrier protein + 0.029088 Peptidoglycan polymer (n subunits) + 0.50006 L-alanine + 0.0078094 S-Adenosyl-L-methionine + 0.28827 L-arginine + 0.23468 L-asparagine + 0.23468 L-aspartate + 40.1701 ATP + 0.0078094 calcium(2+) + 0.0078094 Chloride + 0.0078094 CoA + 0.0078094 Co2+ + 0.029088 core oligosaccharide lipid A + 0.12988 CTP + 0.0078094 Cu2+ + 0.08898 L-cysteine + 0.011747 dATP + 0.011747 dCTP + 0.011747 dGTP + DNA replication + 0.02504 dTDP-L-rhamnose + 0.011747 dTTP + 0.0078094 FAD + 0.0078094 Fe2+ + 0.0078094 Fe3+ + 0.25601 L-glutamine + 0.25601 L-glutamate + 0.5958 Glycine + 0.2091 GTP + 34.7965 H2O + 0.092623 L-histidine + 0.28255 L-isoleucine + 0.0078094 potassium + 0.02504 KDO(2)-lipid IV(A) with laurate + 0.43866 L-leucine + 0.33355 L-lysine + 0.14934 L-methionine + 0.0078094 magnesium + 0.0078094 Mn2+ + 0.0078094 NAD+ + 0.0078094 NADP+ + 0.18056 L-phenylalanine + 0.21543 L-proline + Protein biosynthesis + 0.0078094 Pyridoxal 5-phosphate + 0.0078094 Riboflavin + RNA transcription + 0.2097 L-serine + 0.0078094 sulfate + 0.24665 L-threonine + 0.055157 L-tryptophan + 0.13425 L-tyrosine + 0.029088 Undecaprenyl diphosphate + 0.14027 UTP + 0.4116 L-valine + 0.0078094 Zinc => 0.029088 Peptidoglycan polymer (n-1 subunits) + 40 ADP + 0.0078094 apoprotein + Produced biomass + 40 H+ + 39.9922 phosphate + 0.6024 Diphosphate in the cytosol. biomass536, no gene assigned.
- 2 H+ [cytosol] + Menaquinol 8 [cytosol] + 0.5 O2 [cytosol] => H2O [cytosol] + 2 H+ [periplasm] + Menaquinone 8 [cytosol]. cytochrome oxidase bd (menaquinol-8: 2 protons), periplasmatic, no gene assigned.
- H+ + Menaquinone 8 + NADH => Menaquinol 8 + NAD+ in the cytosol. NADH dehydrogenase (menaquinone-8 & 0 protons) (EC 1.6.5.3), encoded by 484018.6.peg.2636.
- 2 H+ [periplasm] + 3 Menaquinol 8 [cytosol] + Nitrite [periplasm] => 2 H2O [periplasm] + 3 Menaquinone 8 [cytosol] + Ammonium [periplasm]. Ammonia-forming cytochrome c nitrite reductase, periplasmic (Menaquinol), periplasmatic, no gene assigned.